Pathway: Carbapenem biosynthesis - Maridesulfovibrio salexigens
KEGG pathway dsa00332
Organism: Maridesulfovibrio salexigens (Prokaryotes > Bacteria > Thermodesulfobacteriota > Maridesulfovibrio)
Projected from a reference pathway through KEGG orthologs, so not all of it need apply to this organism.
Class: Metabolism > Biosynthesis of other secondary metabolites

Reactions
L-Glutamate => L-Glutamyl 5-phosphate. ATP + L-Glutamate <=> ADP + L-Glutamyl 5-phosphate (R00239, EC 2.7.2.11). Catalysed by glutamate 5-kinase: Desal_0851.
L-Glutamyl 5-phosphate => L-Glutamate 5-semialdehyde. L-Glutamate 5-semialdehyde + Orthophosphate + NADP+ <=> L-Glutamyl 5-phosphate + NADPH + H+ (R03313, EC 1.2.1.41). Catalysed by glutamate-5-semialdehyde dehydrogenase: Desal_1535.
